Organism: Chlamydomonas reinhardtii
Source: MapMan bin assignment (MapMan 3, JGI v5.5)

Signal transduction;secondary (1):
CHLRE_07g354450v5

Signal transduction (3):
CHLRE_09g397216v5 CHLRE_09g397031v5 CHLRE_09g396994v5

MapMan bin: misc > misc2;hormone metabolism > auxin
Parent bin: misc > misc2;hormone metabolism
Child terms with annotated genes: misc > misc2;hormone metabolism > auxin > signal transduction;secondary metabolism (1); misc > misc2;hormone metabolism > auxin > signal transduction (3)
